Fructose and mannose metabolism in Streptococcus sp 2 1 36FAA
Subsystem of AGORA2 Streptococcus sp 2 1 36FAA, a genome-scale metabolic model of Streptococcus sp 2 1 36FAA, version 2.01. It holds 5 reactions and 5 genes.

reaction | equation | compartment | EC | gene rule | PMID
D-Fructose 1-Phosphate D-Glyceraldehyde-3-Phosphate-Lyase | D-Fructose 1-phosphate <=> Dihydroxyacetone phosphate + D-Glyceraldehyde | cytosol | 4.1.2.13 | 469609.3.peg.1725 | -
Hexokinase (D-Fructose:ATP) | ATP + D-Fructose => ADP + D-Fructose 6-phosphate + H+ | cytosol | 2.7.1.1, 2.7.1.4 | 469609.3.peg.1734 | -
D-Fructose-6-phosphate D-erythrose-4-phosphate-lyase | D-Fructose 6-phosphate + phosphate => Acetyl phosphate + D-Erythrose 4-phosphate + H2O | cytosol | 4.1.2.22 | 469609.3.peg.330 | -
Mannose-6-Phosphate Isomerase | D-Mannose 6-phosphate <=> D-Fructose 6-phosphate | cytosol | 5.3.1.8 | 469609.3.peg.1728 | -
sorbitol-6-phosphate dehydrogenase | NAD+ + D-Sorbitol 6-phosphate <=> D-Fructose 6-phosphate + H+ + NADH | cytosol | 1.1.1.140 | 469609.3.peg.159 | -